Amino sugar and nucleotide sugar metabolism - Oryzias latipes (Japanese medaka)
KEGG pathway ola00520
Organism: Oryzias latipes (Japanese medaka) (Eukaryotes > Animals > Fishes > other Teleostei)
Derived from the reference map by orthology, which does not show that the pathway is active here.
Class: Metabolism > Carbohydrate metabolism

UDP-GlcNAc biosynthesis, eukaryotes, Fru-6P => UDP-GlcNAc (module M00892, complete in this genome):
Step 1: D-Fructose 6-phosphate => D-Glucosamine 6-phosphate. L-Glutamine + D-Fructose 6-phosphate <=> L-Glutamate + D-Glucosamine 6-phosphate (R00768, EC 2.6.1.16). Catalysed by glutamine---fructose-6-phosphate transaminase (isomerizing): gfpt2 (101160918), gfpt1 (101170101).
Step 2: D-Glucosamine 6-phosphate => N-Acetyl-D-glucosamine 6-phosphate. Acetyl-CoA + D-Glucosamine 6-phosphate <=> CoA + N-Acetyl-D-glucosamine 6-phosphate (R02058, EC 2.3.1.4). Catalysed by glucosamine-phosphate N-acetyltransferase: gnpnat1 (101164042).
Step 3: N-Acetyl-D-glucosamine 6-phosphate <=> N-Acetyl-alpha-D-glucosamine 1-phosphate (R08193, EC 5.4.2.3). Catalysed by phosphoacetylglucosamine mutase: pgm3 (101157413).
Step 4: N-Acetyl-alpha-D-glucosamine 1-phosphate => UDP-N-acetyl-alpha-D-glucosamine. UTP + N-Acetyl-alpha-D-glucosamine 1-phosphate <=> Diphosphate + UDP-N-acetyl-alpha-D-glucosamine (R00416, EC 2.7.7.23). Catalysed by UDP-N-acetylglucosamine/UDP-N-acetylgalactosamine diphosphorylase: uap1 (101158685), uap1l1 (101171264).

UDP-Glc biosynthesis, Glc => UDP-Glc (module M00549, complete in this genome):
Step 1: alpha-D-Glucose => alpha-D-Glucose 6-phosphate. ATP + alpha-D-Glucose <=> ADP + alpha-D-Glucose 6-phosphate (R01786, EC 2.7.1.1, 2.7.1.2). Catalysed by hexokinase: 101157032, 101156878, hk2 (101166309), 101165960, 101164634; glucokinase: gck (101168372).
Step 2: alpha-D-Glucose 6-phosphate <=> D-Glucose 1-phosphate. D-Glucose 1-phosphate <=> alpha-D-Glucose 6-phosphate (R00959, EC 5.4.2.2). Catalysed by phosphoglucomutase: pgm1 (101175638), 101175508; phosphoglucomutase / phosphopentomutase: pgm2 (101164775).
Step 3: D-Glucose 1-phosphate <=> UDP-glucose. UTP + D-Glucose 1-phosphate <=> Diphosphate + UDP-glucose (R00289, EC 2.7.7.9). Catalysed by UTP--glucose-1-phosphate uridylyltransferase: 101169415, ugp2b (101168232).

GDP-Man biosynthesis, Man => GDP-Man (module M01015, complete in this genome):
Step 1: D-Mannose => D-Mannose 6-phosphate. ATP + D-Mannose <=> ADP + D-Mannose 6-phosphate (R01326, EC 2.7.1.1). Catalysed by hexokinase: 101157032, 101156878, hk2, 101165960, 101164634.
Step 2: D-Mannose 6-phosphate <=> D-Mannose 1-phosphate (R01818, EC 5.4.2.8). Catalysed by phosphomannomutase: pmm2 (101157104), pmm1 (101169859).
Step 3: D-Mannose 1-phosphate <=> GDP-mannose. GTP + D-Mannose 1-phosphate <=> Diphosphate + GDP-mannose (R00885, EC 2.7.7.13). Catalysed by mannose-1-phosphate guanylyltransferase: gmppaa (101154855), gmppb (101163000).

UDP-Gal biosynthesis, Gal => UDP-Gal (module M00554, complete in this genome):
Step 1: alpha-D-Galactose => alpha-D-Galactose 1-phosphate. ATP + alpha-D-Galactose <=> ADP + alpha-D-Galactose 1-phosphate (R01092, EC 2.7.1.6). Catalysed by galactokinase: galk1 (101168444).
Step 2: alpha-D-Galactose 1-phosphate <=> UDP-alpha-D-galactose. UDP-glucose + alpha-D-Galactose 1-phosphate <=> D-Glucose 1-phosphate + UDP-alpha-D-galactose (R00955, EC 2.7.7.12). Catalysed by UDPglucose--hexose-1-phosphate uridylyltransferase: galt (101163263).

GDP-L-Fuc biosynthesis, L-Fuc => GDP-L-Fuc (module M01001, complete in this genome):
Step 1: L-Fucose => L-Fucose 1-phosphate. ATP + L-Fucose <=> ADP + L-Fucose 1-phosphate (R03161, EC 2.7.1.52). Catalysed by fucokinase: fcsk (101172159).
Step 2: L-Fucose 1-phosphate <=> GDP-L-fucose. GTP + L-Fucose 1-phosphate <=> Diphosphate + GDP-L-fucose (R01951, EC 2.7.7.30). Catalysed by fucose-1-phosphate guanylyltransferase: fpgt (101161043).

UDP-Xyl/L-Ara biosynthesis, UDP-Glc => UDP-Xyl => UDP-L-Ala (module M00997, partly present):
Step 1: UDP-glucose => UDP-glucuronate. UDP-glucose + H2O + 2 NAD+ <=> UDP-glucuronate + 2 NADH + 2 H+ (R00286, EC 1.1.1.22). Catalysed by UDPglucose 6-dehydrogenase: ugdh (101166190).
Step 2: UDP-glucuronate => UDP-D-xylose. UDP-glucuronate <=> UDP-D-xylose + CO2 (R01384, EC 4.1.1.35). Catalysed by UDP-glucuronate decarboxylase: uxs1 (101174710).
Step 3: UDP-D-xylose <=> UDP-L-arabinose. Reaction R01473. No gene is listed for this step.

Further reactions:
  N-Acetyl-alpha-D-galactosamine 1-phosphate <=> UDP-N-acetyl-D-galactosamine. UTP + N-Acetyl-alpha-D-galactosamine 1-phosphate <=> Diphosphate + UDP-N-acetyl-D-galactosamine (R10183, EC 2.7.7.83). Catalysed by UDP-N-acetylglucosamine/UDP-N-acetylgalactosamine diphosphorylase: uap1, uap1l1.
  N-Acetyl-D-glucosamine => N-Acetyl-D-glucosamine 6-phosphate. ATP + N-Acetyl-D-glucosamine <=> ADP + N-Acetyl-D-glucosamine 6-phosphate (R01201, EC 2.7.1.59). Catalysed by N-acetylglucosamine kinase: nagk (101174298).
  D-Fructose 6-phosphate <=> D-Mannose 6-phosphate. D-Mannose 6-phosphate <=> D-Fructose 6-phosphate (R00772, EC 5.3.1.8). Catalysed by mannose-6-phosphate isomerase: mpi (101157532).
  UDP-glucose <=> UDP-alpha-D-galactose (R00291, EC 5.1.3.2). Catalysed by UDP-glucose 4-epimerase: gale (101158066).
  D-Glucuronate => D-Glucuronate 1-phosphate. ATP + D-Glucuronate <=> ADP + D-Glucuronate 1-phosphate (R01476, EC 2.7.1.43). Catalysed by glucuronokinase: gkup (101158375).
  D-Glucosamine 6-phosphate => D-Fructose 6-phosphate. D-Glucosamine 6-phosphate + H2O <=> D-Fructose 6-phosphate + Ammonia (R00765, EC 3.5.99.6). Catalysed by glucosamine-6-phosphate deaminase: gnpda1 (101167050).
  UDP-N-acetyl-alpha-D-glucosamine => Chitin. UDP-N-acetyl-alpha-D-glucosamine + Chitin <=> UDP + Chitin (R02335, EC 2.4.1.16). Catalysed by chitin synthase: chs1 (105357250).
  Chitin => N-Acetyl-D-glucosamine. Chitin + H2O <=> N-Acetyl-D-glucosamine + Chitin (R01206, EC 3.2.1.14). Catalysed by chitinase: 101158601, chia.1 (101158848), 101159095, 101163739.
  N-Acetyl-D-glucosamine <=> N-Acetyl-D-mannosamine (R01207, EC 5.1.3.8). Catalysed by N-acylglucosamine 2-epimerase: renbp (101162760).
  N-Acetyl-D-mannosamine => N-Acetyl-D-mannosamine 6-phosphate. ATP + N-Acetyl-D-mannosamine <=> ADP + N-Acetyl-D-mannosamine 6-phosphate (R02705, EC 2.7.1.60). Catalysed by bifunctional UDP-N-acetylglucosamine 2-epimerase / N-acetylmannosamine kinase: gne (101166451).
  N-Acetyl-D-glucosamine 6-phosphate => D-Glucosamine 6-phosphate. N-Acetyl-D-glucosamine 6-phosphate + H2O <=> D-Glucosamine 6-phosphate + Acetate (R02059, EC 3.5.1.25). Catalysed by N-acetylglucosamine-6-phosphate deacetylase: amdhd2 (101164646).
  D-Glucosamine => D-Glucosamine 6-phosphate. ATP + D-Glucosamine <=> ADP + D-Glucosamine 6-phosphate (R01961, EC 2.7.1.1). Catalysed by hexokinase: 101157032, 101156878, hk2, 101165960, 101164634.
  Chitin => Chitobiose. Chitin + H2O <=> Chitobiose + Chitin (R02334, EC 3.2.1.14). Catalysed by chitinase: 101158601, chia.1, 101159095, 101163739.
  Chitobiose => N-Acetyl-D-glucosamine. Chitobiose + H2O <=> 2 N-Acetyl-D-glucosamine (R00022, EC 3.2.1.52). Catalysed by hexosaminidase: hexa (101172329), hexb (101158618).
  alpha-D-Glucose 6-phosphate <=> beta-D-Fructose 6-phosphate (R02740, EC 5.3.1.9). Catalysed by glucose-6-phosphate isomerase: gpib (101165966), gpia (101173933).
  alpha-D-Glucose 6-phosphate <=> D-Fructose 6-phosphate (R13199, EC 5.3.1.9). Catalysed by glucose-6-phosphate isomerase: gpib, gpia.
  GDP-L-fucose <=> GDP-4-dehydro-6-deoxy-D-mannose. GDP-L-fucose + NADP+ <=> GDP-4-dehydro-6-deoxy-D-mannose + NADPH + H+ (R05692, EC 1.1.1.271). Catalysed by GDP-L-fucose synthase: tsta3 (101160059).
  D-Fructose => D-Fructose 6-phosphate. ATP + D-Fructose <=> ADP + D-Fructose 6-phosphate (R00760, EC 2.7.1.1). Catalysed by hexokinase: 101157032, 101156878, hk2, 101165960, 101164634.
  N-Acetyl-D-galactosamine => N-Acetyl-alpha-D-galactosamine 1-phosphate. N-Acetyl-D-galactosamine + ATP <=> N-Acetyl-alpha-D-galactosamine 1-phosphate + ADP (R08967, EC 2.7.1.157). Catalysed by N-acetylgalactosamine kinase: galk2 (101171825).

Other genes on the map:
  nansa (101166198): sialic acid synthase [K05304; EC 2.5.1.56, 2.5.1.57, 2.5.1.132]
  nanp (101159461): N-acylneuraminate-9-phosphatase [K01097; EC 3.1.3.29]
  npl (101168031): N-acetylneuraminate lyase [K01639; EC 4.1.3.3]
  cmasa (101175534): N-acylneuraminate cytidylyltransferase [K21749; EC 2.7.7.43, 2.7.7.92]
  cyb5r4 (101173088): cytochrome b5 reductase 4 isoform X2 [K00326; EC 1.6.2.2]
  cyb5r2 (101158817): NADH-cytochrome b5 reductase 2 [K00326; EC 1.6.2.2]
  101175543: NADH-cytochrome b5 reductase 3-like [K00326; EC 1.6.2.2]
  gmds (101160546): GDP-mannose 4,6 dehydratase [K01711; EC 4.2.1.47]

Compounds on the reference map, across all species:
UDP-glucose; D-Glucose; UDP-N-acetyl-alpha-D-glucosamine; UDP-alpha-D-galactose; D-Fructose 6-phosphate; D-Fructose; GDP-mannose; D-Glucose 1-phosphate; CMP-N-acetylneuraminate; N-Acetyl-D-glucosamine; D-Mannose; UDP-glucuronate; D-Xylose; UDP-D-xylose; D-Glucuronate; UDP-N-acetyl-D-galactosamine; D-Arabinose; L-Arabinose; alpha-D-Glucose; N-Acetylneuraminate; D-Mannose 6-phosphate; GDP-L-fucose; D-Glucosamine; D-Galacturonate; D-Glucosamine 6-phosphate; N-Acetyl-D-glucosamine 6-phosphate; GDP-glucose; alpha-D-Galactose 1-phosphate; Chitin; ADP-glucose; CDP-glucose; UDP-D-galacturonate; D-Mannose 1-phosphate; N-Acetyl-D-mannosamine; alpha-D-Glucose 6-phosphate; Pectin; Chitosan; UDP-L-arabinose; GDP-D-mannuronate; alpha-D-Galactose; Ferricytochrome b5; Ferrocytochrome b5; L-Fucose; UDP-N-acetylmuramate; N-Acetyl-D-galactosamine; UDP-N-acetyl-D-mannosamine; CDP-4-dehydro-6-deoxy-D-glucose; GDP-4-dehydro-6-deoxy-D-mannose; UDP-apiose; Chitobiose; CDP-abequose; UDP-L-rhamnose; GDP-L-galactose; 1,4-beta-D-Xylan; Arabinan; N-Acetylmuramate; GDP-6-deoxy-D-talose; L-Fucose 1-phosphate; GDP-6-deoxy-D-mannose; N-Glycoloyl-neuraminate; CDP-3,6-dideoxy-D-glucose; CDP-3,6-dideoxy-D-mannose; CMP-N-glycoloylneuraminate; UDP-alpha-D-galactofuranose; beta-L-Arabinose 1-phosphate; 1-Phospho-alpha-D-galacturonate; UDP-4-dehydro-6-deoxy-D-glucose; N-Acetyl-D-mannosamine 6-phosphate; CDP-4-dehydro-3,6-dideoxy-D-glucose; N-Acetyl-alpha-D-glucosamine 1-phosphate; UDP-N-acetyl-2-amino-2-deoxy-D-glucuronate; UDP-2-acetamido-4-dehydro-2,6-dideoxyglucose; UDP-2-acetamido-4-amino-2,4,6-trideoxy-alpha-D-glucose; UDP-N-acetyl-3-(1-carboxyvinyl)-D-glucosamine; D-Glucuronate 1-phosphate; D-Glucosaminide; alpha-D-Glucosamine 1-phosphate; UDP-N-acetyl-D-mannosaminouronate; N-Acetylneuraminate 9-phosphate; D-Galactosamine 6-phosphate; UDP-6-sulfoquinovose; UDP-N-acetyl-D-galactosaminuronic acid; GDP-L-gulose; UDP-L-Ara4N; UDP-L-Ara4FN; UDP-L-Ara4O; Undecaprenyl phosphate alpha-L-Ara4FN; Undecaprenyl phosphate alpha-L-Ara4N; alpha-D-Arabinopyranose 1-phosphate; N-Acetylmuramic acid 6-phosphate; GDP-D-arabinopyranose; CDP-4-dehydro-3,6-dideoxy-D-glucose epimer; CDP-ascarylose; UDP-4-keto-rhamnose; N-Acetyl-alpha-D-galactosamine 1-phosphate; UDP-L-arabinofuranose; UDP-2,3-diacetamido-2,3-dideoxy-alpha-D-glucuronate; UDP-2,3-diacetamido-2,3-dideoxy-alpha-D-mannuronate; 1,6-Anhydro-N-acetyl-beta-muramate; UDP-2-acetamido-2,6-dideoxy-beta-L-arabino-hexos-4-ulose; UDP-4-amino-4,6-dideoxy-N-acetyl-beta-L-altrosamine; UDP-2,4-bis(acetamido)-2,4,6-trideoxy-beta-L-altropyranose; 2,4-Bis(acetamido)-2,4,6-trideoxy-beta-L-altropyranose; Pseudaminic acid; CMP-pseudaminic acid; UDP-N,N'-diacetylbacillosamine; UDP-2-acetamido-3-amino-2,3-dideoxy-alpha-D-glucuronate; UDP-2-acetamido-2-deoxy-alpha-D-ribo-hex-3-uluronate; N,N'-Diacetyllegionaminate; CMP-N,N'-diacetyllegionaminate; 2,4-Diacetamido-2,4,6-trideoxy-D-mannopyranose; GDP-4-amino-4,6-dideoxy-alpha-D-mannose; GDP-4-acetamido-4,6-dideoxy-alpha-D-mannose; 3-Deoxy-D-glycero-D-galacto-non-2-ulopyranosonate; N-Acetylmuramic acid alpha-1-phosphate; 3-Deoxy-D-glycero-D-galacto-non-2-ulopyranosonate 9-phosphate; CMP-3-deoxy-D-glycero-D-galacto-non-2-ulopyranosonate; alpha-D-Galactosamine 1-phosphate; UDP-N-acetyl-alpha-D-xylosamine

Modules complete in this genome:
  UDP-Glc biosynthesis, Glc => UDP-Glc (M00549)
  UDP-Gal biosynthesis, Gal => UDP-Gal (M00554)
  UDP-GlcNAc biosynthesis, eukaryotes, Fru-6P => UDP-GlcNAc (M00892)
  UDP-GlcNAc biosynthesis, GlcNAc => UDP-GlcNAc (M01003)
  GDP-Man biosynthesis, Man => GDP-Man (M01015)
  GDP-L-Fuc biosynthesis, L-Fuc => GDP-L-Fuc (M01001)
  GDP-Man biosynthesis, Fru-6P => GDP-Man (M01000)

Related pathways:
  Glycolysis / Gluconeogenesis; Pentose and glucuronate interconversions; Fructose and mannose metabolism; Galactose metabolism; Ascorbate and aldarate metabolism; Starch and sucrose metabolism; N-Glycan biosynthesis; Neomycin, kanamycin and gentamicin biosynthesis
